Pathway: Measles - Myotis myotis (greater mouse-eared bat)
KEGG pathway mmyo05162
Organism: Myotis myotis (greater mouse-eared bat) (Eukaryotes > Animals > Mammals > Chiroptera)
The steps and any description are KEGG's general ones. This genome's genes are matched to them by orthology.
Class: Human Diseases > Infectious disease: viral

Interactions and regulation (reference wiring, genes placed by orthology)
  118666822 [CD46] group (118666822 [CD46], 118673250 [CD46], 118673252 [CD46], 118673253 [CD46], 118673254 [CD46], 118673464 [CD46], 118673478 [CD46], 118673481 [CD46]) binds MSN.
  RIGI activates MAVS.
  MAVS activates TRAF3 and CHUK/IKBKB/IKBKG.
  TRAF3 activates the complex of IKBKE + TBK1.
  The complex of IKBKE + TBK1 activates IRF3 by phosphorylation.
  IRF3 induces expression of 118667586 [IFNA] and IFNB1.
  CHUK/IKBKB/IKBKG activates NFKBIB/NFKBIA.
  IFIH1 activates MAVS.
  NFKB1/RELA induces expression of 118667586 [IFNA] and IFNB1.
  TLR2/TLR4 activates MYD88.
  MYD88 activates IRAK1/IRAK4.
  IRAK1/IRAK4 activates TRAF6.
  TRAF6 activates the complex of MAP3K7 + TAB2.
  The complex of MAP3K7 + TAB2 activates CHUK/IKBKB/IKBKG by phosphorylation.
  The complex of MAP3K7 + TAB2 indirectly activates MAPK9 group (MAPK9, MAPK10, MAPK8, 118652068 [JNK]).
  MAPK9 group activates JUN/FOS.
  JUN/FOS induces expression of IL1A/IL1B, IL6 and IL12A/IL12B.
  TLR7/118668416 [TLR9] activates MYD88.
  IRAK1/IRAK4 activates IRF7.
  IRF7 induces expression of 118667586 [IFNA] and IFNB1.
  IFNB1/118667586 [IFNA] activates IFNAR1/IFNAR2.
  IFNAR1/IFNAR2 binds JAK1/TYK2.
  JAK1/TYK2 activates STAT1/STAT2 by phosphorylation.
  STAT1/STAT2 binds IRF9.
  IRF9 induces expression of OAS1/OAS3/118673356 [OAS], ADAR, MX2/MX1 and EIF2AK2.
  RACK1/118651408 [RACK1] binds IFNAR1/IFNAR2 and STAT1/STAT2.
  TNFAIP3 inhibits TRAF6.
  NFKB1/RELA induces expression of IL1A/IL1B, IL6 and IL12A/IL12B.
  EIF2AK2 phosphorylates EIF2S1.
  FASLG activates FAS.
  FAS activates FADD.
  FADD activates CASP8.
  CASP8 activates CASP3 and BID.
  BID activates BAX and BAK1.
  RCHY1 inhibits TP53 by ubiquitination.
  TP73 induces expression of BBC3.
  TRADD activates FADD.
  BAD inhibits BCL2 and BCL2L1.
  BCL2 inhibits BAX and BAK1.
  118654943 [CYC]/118666111 [CYC]/118679308 [CYC] activates CASP9.
  CASP9 activates CASP3.
  APAF1 activates CASP9.
  CDKN1B inhibits the complex of CCND1 group (CCND1, CCND2, CCND3, CCNE1, CCNE2) + CDK4/CDK6/CDK2.
  IL2 activates IL2RA group (IL2RA, IL2RB, IL2RG, METTL8).
  IL2RA group binds JAK1/JAK3.
  JAK1/JAK3 activates STAT3/STAT5A/118671504 [STAT5B] by phosphorylation.
  CD28 indirectly activates PIK3R1 group (PIK3R1, PIK3R2, PIK3CB, PIK3CA, PIK3CD, 118675217 [PIK3R1_2_3]).
  PIK3R1 group activates Phosphatidylinositol-3,4,5-trisphosphate.
  Phosphatidylinositol-3,4,5-trisphosphate activates AKT1/AKT2/AKT3.
  AKT1/AKT2/AKT3 inhibits GSK3B by phosphorylation.
  CBLB inhibits PIK3R1 group by ubiquitination.
  SLAMF1 inhibits and represses expression of IL12A/IL12B.
  118673458 [FCGR2B] inhibits and represses expression of IL12A/IL12B.

Genes
  PIK3CB (118668125): phosphatidylinositol 4,5-bisphosphate 3-kinase catalytic subunit beta isoform isoform X1 [K00922; EC 2.7.1.153]
  PIK3CA (118675045): phosphatidylinositol 4,5-bisphosphate 3-kinase catalytic subunit alpha isoform isoform X1 [K00922; EC 2.7.1.153]
  PIK3CD (118677590): phosphatidylinositol 4,5-bisphosphate 3-kinase catalytic subunit delta isoform isoform X1 [K00922; EC 2.7.1.153]
  APAF1 (118650180): apoptotic protease-activating factor 1 isoform X1 [K02084]
  CDK4 (118651037): cyclin-dependent kinase 4 [K02089; EC 2.7.11.22]
  CDK6 (118666224): cyclin-dependent kinase 6 [K02091; EC 2.7.11.22]
  BAD (118665363): bcl2-associated agonist of cell death [K02158]
  BAX (118655437): apoptosis regulator BAX isoform X1 [K02159]
  BCL2 (118663765): apoptosis regulator Bcl-2 isoform X1 [K02161]
  CASP3 (118650210): caspase-3 isoform X1 [K02187; EC 3.4.22.56]
  CDK2 (118651193): cyclin-dependent kinase 2 isoform X1 [K02206; EC 2.7.11.22]
  FADD (118665178): FAS-associated death domain protein [K02373]
  NFKB1 (118671867): nuclear factor NF-kappa-B p105 subunit isoform X1 [K02580]
  NFKBIB (118674217): NF-kappa-B inhibitor beta isoform X1 [K02581]
  PIK3R1 (118656203): phosphatidylinositol 3-kinase regulatory subunit alpha isoform X1 [K02649]
  PIK3R2 (118657573): phosphatidylinositol 3-kinase regulatory subunit beta isoform X1 [K02649]
  118675217: phosphatidylinositol 3-kinase regulatory subunit gamma isoform X1 [K02649]
  GSK3B (118675932): glycogen synthase kinase-3 beta isoform X1 [K03083; EC 2.7.11.26]
  CSNK2A1 (118663040): casein kinase II subunit alpha isoform X1 [K03097; EC 2.7.11.1]
  CSNK2A2 (118674082): casein kinase II subunit alpha' isoform X1 [K03097; EC 2.7.11.1]
  118676987: casein kinase II subunit alpha'-like [K03097; EC 2.7.11.1]
  CSNK2B (118679647): casein kinase II subunit beta [K03115]
  TRADD (118674287): tumor necrosis factor receptor type 1-associated DEATH domain protein isoform X1 [K03171]
  TRAF3 (118655021): TNF receptor-associated factor 3 isoform X1 [K03174]
  TRAF6 (118665127): TNF receptor-associated factor 6 [K03175; EC 2.3.2.27]
  EIF2S1 (118656765): eukaryotic translation initiation factor 2 subunit 1 isoform X1 [K03237]
  EIF3H (118670738): eukaryotic translation initiation factor 3 subunit H isoform X1 [K03247]
  118670762: LOW QUALITY PROTEIN: heat shock 70 kDa protein 1-like [K03283]
  118676667: heat shock cognate 71 kDa protein-like [K03283]
  HSPA8 (118678223): heat shock cognate 71 kDa protein [K03283]
  HSPA1A (118679506): heat shock 70 kDa protein 1A [K03283]
  118679507: heat shock 70 kDa protein 1 [K03283]
  118679620: heat shock 70 kDa protein 1-like [K03283]
  118666822: membrane cofactor protein-like [K04007]
  118673250: membrane cofactor protein-like [K04007]
  118673252: membrane cofactor protein-like [K04007]
  118673253: LOW QUALITY PROTEIN: membrane cofactor protein-like [K04007]
  118673254: membrane cofactor protein-like [K04007]
  118673464: membrane cofactor protein-like isoform X1 [K04007]
  118673478: membrane cofactor protein-like [K04007]
  118673481: membrane cofactor protein-like [K04007]
  FOS (118658230): proto-oncogene c-Fos [K04379]
  IL1A (118657543): interleukin-1 alpha isoform X1 [K04383]
  FASLG (118673639): tumor necrosis factor ligand superfamily member 6 [K04389]
  FAS (118669989): tumor necrosis factor receptor superfamily member 6 isoform X1 [K04390]
  CASP8 (118661495): caspase-8 isoform X1 [K04398; EC 3.4.22.61]
  CASP9 (118677148): caspase-9 isoform X1 [K04399; EC 3.4.22.62]
  TAB2 (118659738): TGF-beta-activated kinase 1 and MAP3K7-binding protein 2 isoform X1 [K04404]
  MAP3K7 (118659996): mitogen-activated protein kinase kinase kinase 7 isoform X1 [K04427; EC 2.7.11.25]
  118652068: mitogen-activated protein kinase 9-like [K04440; EC 2.7.11.24]
  MAPK9 (118657754): mitogen-activated protein kinase 9 isoform X1 [K04440; EC 2.7.11.24]
  MAPK10 (118670993): mitogen-activated protein kinase 10 isoform X1 [K04440; EC 2.7.11.24]
  MAPK8 (118679322): mitogen-activated protein kinase 8 isoform X1 [K04440; EC 2.7.11.24]
  JUN (118676104): transcription factor AP-1 [K04448]
  TP53 (118672084): cellular tumor antigen p53 isoform X1 [K04451]
  AKT1 (118655031): RAC-alpha serine/threonine-protein kinase isoform X1 [K04456; EC 2.7.11.1]
  AKT2 (118674834): RAC-beta serine/threonine-protein kinase [K04456; EC 2.7.11.1]
  AKT3 (118678909): RAC-gamma serine/threonine-protein kinase isoform X1 [K04456; EC 2.7.11.1]
  CHUK (118669852): inhibitor of nuclear factor kappa-B kinase subunit alpha isoform X1 [K04467; EC 2.7.11.10]
  CCND1 (118665181): G1/S-specific cyclin-D1 isoform X1 [K04503]
  IL1B (118657544): interleukin-1 beta [K04519]
  BCL2L1 (118663066): bcl-2-like protein 1 isoform X1 [K04570]
  STAT3 (118671501): signal transducer and activator of transcription 3 isoform X1 [K04692]
  IRF9 (118678839): interferon regulatory factor 9 isoform X1 [K04693]
  BID (118652071): BH3-interacting domain death agonist isoform X1 [K04726]
  MYD88 (118668344): myeloid differentiation primary response protein MyD88 isoform X1 [K04729]
  IRAK1 (118654047): interleukin-1 receptor-associated kinase 1 isoform X1 [K04730; EC 2.7.11.1]
  IRAK4 (118649743): interleukin-1 receptor-associated kinase 4 isoform X1 [K04733; EC 2.7.11.1]
  NFKBIA (118677878): NF-kappa-B inhibitor alpha [K04734]
  RELA (118665292): transcription factor p65 [K04735]
  IL2RA (118672311): interleukin-2 receptor subunit alpha [K05068]
  IL2RB (118651872): interleukin-2 receptor subunit beta isoform X1 [K05069]
  IL2RG (118654549): cytokine receptor common subunit gamma isoform X1 [K05070]
  METTL8 (118661694): mRNA N(3)-methylcytidine methyltransferase METTL8 isoform X1 [K05070]
  IFNAR1 (118676057): interferon alpha/beta receptor 1 isoform X1 [K05130]
  IFNAR2 (118676213): interferon alpha/beta receptor 2 isoform X1 [K05131]
  TLR7 (118654568): toll-like receptor 7 [K05404]
  IL6 (118666134): interleukin-6 [K05405]
  IL12A (118675787): interleukin-12 subunit alpha [K05406]
  TBK1 (118651925): serine/threonine-protein kinase TBK1 isoform X1 [K05410; EC 2.7.11.10]
  IRF3 (118655420): interferon regulatory factor 3 isoform X1 [K05411]
  118667586: interferon omega-1-like [K05414]
  IFNB1 (118666805): interferon beta [K05415]
  IL12B (118659025): interleukin-12 subunit beta [K05425]
  IL2 (118658725): interleukin-2 [K05429]
  MSN (118653650): moesin [K05763]
  CD3D (118664240): T-cell surface glycoprotein CD3 delta chain [K06450]
  CD3E (118664241): T-cell surface glycoprotein CD3 epsilon chain isoform X1 [K06451]
  CD3G (118664239): T-cell surface glycoprotein CD3 gamma chain [K06452]
  CD28 (118662012): T-cell-specific surface glycoprotein CD28 [K06470]
  SLAMF1 (118673753): signaling lymphocytic activation molecule [K06536]
  118659194: CD209 antigen-like protein C isoform X1 [K06563]
  CDKN1B (118650327): cyclin-dependent kinase inhibitor 1B [K06624]
  CCNE1 (118653038): G1/S-specific cyclin-E1 [K06626]
  CCNE2 (118670629): G1/S-specific cyclin-E2 isoform X1 [K06626]
  IKBKB (118650776): inhibitor of nuclear factor kappa-B kinase subunit beta isoform X1 [K07209; EC 2.7.11.10]
  IKBKG (118653690): NF-kappa-B essential modulator isoform X1 [K07210]
  IKBKE (118672786): inhibitor of nuclear factor kappa-B kinase subunit epsilon isoform X1 [K07211; EC 2.7.11.10]
  RAB9A (118654748): ras-related protein Rab-9A [K07899]
  RAB9B (118653282): ras-related protein Rab-9B [K07900]
  118654943: cytochrome c [K08738]
  118666111: cytochrome c [K08738]
  118679308: cytochrome c [K08738]
  IRF7 (118648972): interferon regulatory factor 7 isoform X1 [K09447]
  BBC3 (118652805): bcl-2-binding component 3 isoform X1 [K10132]
  RCHY1 (118669918): RING finger and CHY zinc finger domain-containing protein 1 isoform X1 [K10144; EC 2.3.2.27]
  TP73 (118675358): tumor protein p73 isoform X1 [K10148]
  CCND2 (118650032): G1/S-specific cyclin-D2 [K10151]
  CCND3 (118660354): G1/S-specific cyclin-D3 isoform X1 [K10152]
  TLR2 (118658736): toll-like receptor 2 [K10159]
  TLR4 (118667106): toll-like receptor 4 [K10160]
  118668416: toll-like receptor 9 isoform X1 [K10161]
  JAK1 (118675339): tyrosine-protein kinase JAK1 isoform X1 [K11217; EC 2.7.10.2]
  JAK3 (118658721): tyrosine-protein kinase JAK3 isoform X1 [K11218; EC 2.7.10.2]
  TYK2 (118658254): non-receptor tyrosine-protein kinase TYK2 isoform X1 [K11219; EC 2.7.10.2]
  STAT1 (118661220): signal transducer and activator of transcription 1-alpha/beta isoform X1 [K11220]
  STAT2 (118651142): signal transducer and activator of transcription 2 isoform X1 [K11221]
  STAT5A (118671506): signal transducer and activator of transcription 5A isoform X1 [K11223]
  118671504: signal transducer and activator of transcription 5B isoform X1 [K11224]
  TNFAIP3 (118659998): tumor necrosis factor alpha-induced protein 3 [K11859; EC 3.4.19.12]
  118673458: low affinity immunoglobulin gamma Fc region receptor II-like isoform X1 [K12560]
  RIGI (118667402): antiviral innate immune response receptor RIG-I isoform X1 [K12646; EC 5.6.2.6]
  IFIH1 (118661739): interferon-induced helicase C domain-containing protein 1 isoform X1 [K12647; EC 5.6.2.6]
  MAVS (118663001): mitochondrial antiviral-signaling protein [K12648]
  ADAR (118672760): double-stranded RNA-specific adenosine deaminase isoform X1 [K12968; EC 3.5.4.37]
  BAK1 (118679638): bcl-2 homologous antagonist/killer isoform X1 [K14021]
  118673356: 2'-5'-oligoadenylate synthase 1-like [K14216; EC 2.7.7.84]
  OAS1 (118678496): 2'-5'-oligoadenylate synthase 1 isoform X1 [K14216; EC 2.7.7.84]
  OAS3 (118678600): LOW QUALITY PROTEIN: 2'-5'-oligoadenylate synthase 3 [K14216; EC 2.7.7.84]
  118651408: receptor of activated protein C kinase 1-like [K14753]
  RACK1 (118658178): receptor of activated protein C kinase 1 isoform X1 [K14753]
  MX2 (118675907): interferon-induced GTP-binding protein Mx2 [K14754]
  MX1 (118676391): interferon-induced GTP-binding protein Mx1 isoform X1 [K14754]
  EIF2AK2 (118669450): interferon-induced, double-stranded RNA-activated protein kinase [K16195; EC 2.7.11.1]
  CBLB (118676386): E3 ubiquitin-protein ligase CBL-B isoform X1 [K22517; EC 2.3.2.27]
